Chromatin organisation > nucleosome remodeling > ISWI chromatin remodeling complexes > ISWI-CDD complex > component DDR
Digitaria exilis, MapMan bin assignment (PLAZA 5.0)

Identifier: 12.4.2.4.1
Parent bin: Chromatin organisation > nucleosome remodeling > ISWI chromatin remodeling complexes > ISWI-CDD complex

Genes assigned to this bin (8):
- Dexi6A01G0005530
- Dexi9A01G0004730
- Dexi9B01G0004490
- Dexi2A01G0006190
- Dexi6B01G0005120
- Dexi5B01G0004180
- Dexi5A01G0004100
- Dexi2B01G0005720
